A KEGG organism pathway
Organism: Culex quinquefasciatus (southern house mosquito) (Eukaryotes > Animals > Insects > Diptera)
Derived from the reference map by orthology, which does not show that the pathway is active here.

Reaction sequence 1:
1) (6Z,9Z,12Z,15Z,18Z,21Z)-Tetracosahexaenoyl-CoA => (2E,6Z,9Z,12Z,15Z,18Z,21Z)-Tetracosaheptaenoyl-CoA. (6Z,9Z,12Z,15Z,18Z,21Z)-Tetracosahexaenoyl-CoA + Oxygen <=> (2E,6Z,9Z,12Z,15Z,18Z,21Z)-Tetracosaheptaenoyl-CoA + Hydrogen peroxide (R07934, EC 1.3.3.6). Catalysed by acyl-CoA oxidase: CpipJ_CPIJ001556, CpipJ_CPIJ003059, CpipJ_CPIJ003061, CpipJ_CPIJ003870, CpipJ_CPIJ006187.
2) (2E,6Z,9Z,12Z,15Z,18Z,21Z)-Tetracosaheptaenoyl-CoA => (3R,6Z,9Z,12Z,15Z,18Z,21Z)-3-Hydroxytetracosahexaenoyl-CoA. (3R,6Z,9Z,12Z,15Z,18Z,21Z)-3-Hydroxytetracosahexaenoyl-CoA <=> (2E,6Z,9Z,12Z,15Z,18Z,21Z)-Tetracosaheptaenoyl-CoA + H2O (R07935, EC 4.2.1.119). Catalysed by (3R)-3-hydroxyacyl-CoA dehydrogenase / 3a,7a,12a-trihydroxy-5b-cholest-24-enoyl-CoA hydratase / enoyl-CoA hydratase 2: CpipJ_CPIJ001576.
3) (3R,6Z,9Z,12Z,15Z,18Z,21Z)-3-Hydroxytetracosahexaenoyl-CoA => (6Z,9Z,12Z,15Z,18Z,21Z)-3-Oxotetracosahexaenoyl-CoA. (3R,6Z,9Z,12Z,15Z,18Z,21Z)-3-Hydroxytetracosahexaenoyl-CoA + NAD+ <=> (6Z,9Z,12Z,15Z,18Z,21Z)-3-Oxotetracosahexaenoyl-CoA + NADH + H+ (R07936, EC 1.1.1.-). Catalysed by (3R)-3-hydroxyacyl-CoA dehydrogenase / 3a,7a,12a-trihydroxy-5b-cholest-24-enoyl-CoA hydratase / enoyl-CoA hydratase 2: CpipJ_CPIJ001576.
4) (6Z,9Z,12Z,15Z,18Z,21Z)-3-Oxotetracosahexaenoyl-CoA => (4Z,7Z,10Z,13Z,16Z,19Z)-Docosahexaenoyl-CoA. (4Z,7Z,10Z,13Z,16Z,19Z)-Docosahexaenoyl-CoA + Acetyl-CoA <=> CoA + (6Z,9Z,12Z,15Z,18Z,21Z)-3-Oxotetracosahexaenoyl-CoA (R07937, EC 2.3.1.176). Catalysed by sterol carrier protein 2: CpipJ_CPIJ004370.
5) New starting compound: (6Z,9Z,12Z,15Z,18Z)-Tetracosapentaenoyl-CoA => (2E,6Z,9Z,12Z,15Z,18Z)-Tetracosahexaenoyl-CoA. (6Z,9Z,12Z,15Z,18Z)-Tetracosapentaenoyl-CoA + Oxygen <=> (2E,6Z,9Z,12Z,15Z,18Z)-Tetracosahexaenoyl-CoA + Hydrogen peroxide (R07950, EC 1.3.3.6). Catalysed by acyl-CoA oxidase: CpipJ_CPIJ001556, CpipJ_CPIJ003059, CpipJ_CPIJ003061, CpipJ_CPIJ003870, CpipJ_CPIJ006187.
6) (2E,6Z,9Z,12Z,15Z,18Z)-Tetracosahexaenoyl-CoA => (3R,6Z,9Z,12Z,15Z,18Z)-3-Hydroxytetracosapentaenoyl-CoA. (3R,6Z,9Z,12Z,15Z,18Z)-3-Hydroxytetracosapentaenoyl-CoA <=> (2E,6Z,9Z,12Z,15Z,18Z)-Tetracosahexaenoyl-CoA + H2O (R07951, EC 4.2.1.119). Catalysed by (3R)-3-hydroxyacyl-CoA dehydrogenase / 3a,7a,12a-trihydroxy-5b-cholest-24-enoyl-CoA hydratase / enoyl-CoA hydratase 2: CpipJ_CPIJ001576.
7) (3R,6Z,9Z,12Z,15Z,18Z)-3-Hydroxytetracosapentaenoyl-CoA => (6Z,9Z,12Z,15Z,18Z)-3-Oxotetracosapentaenoyl-CoA. (3R,6Z,9Z,12Z,15Z,18Z)-3-Hydroxytetracosapentaenoyl-CoA + NAD+ <=> (6Z,9Z,12Z,15Z,18Z)-3-Oxotetracosapentaenoyl-CoA + NADH + H+ (R07952, EC 1.1.1.-). Catalysed by (3R)-3-hydroxyacyl-CoA dehydrogenase / 3a,7a,12a-trihydroxy-5b-cholest-24-enoyl-CoA hydratase / enoyl-CoA hydratase 2: CpipJ_CPIJ001576.
8) (6Z,9Z,12Z,15Z,18Z)-3-Oxotetracosapentaenoyl-CoA => (4Z,7Z,10Z,13Z,16Z)-Docosapentaenoyl-CoA. (4Z,7Z,10Z,13Z,16Z)-Docosapentaenoyl-CoA + Acetyl-CoA <=> CoA + (6Z,9Z,12Z,15Z,18Z)-3-Oxotetracosapentaenoyl-CoA (R07953, EC 2.3.1.176). Catalysed by sterol carrier protein 2: CpipJ_CPIJ004370.

Further reactions:
  Palmitoyl-CoA => 3-Oxostearoyl-CoA + CO2 + CoA. Malonyl-CoA + Palmitoyl-CoA <=> 3-Oxostearoyl-CoA + CoA + CO2 (R07758, EC 2.3.1.199). Catalysed by elongation of very long chain fatty acids protein 6: CpipJ_CPIJ003007.
  3-Oxostearoyl-CoA + NADPH + H+ => NADP+ + 3-Hydroxyoctadecanoyl-CoA. 3-Oxostearoyl-CoA + NADPH + H+ <=> 3-Hydroxyoctadecanoyl-CoA + NADP+ (R07759, EC 1.1.1.330). Catalysed by 17beta-estradiol 17-dehydrogenase / very-long-chain 3-oxoacyl-CoA reductase: CpipJ_CPIJ000572, CpipJ_CPIJ000573, CpipJ_CPIJ004378, CpipJ_CPIJ004379, CpipJ_CPIJ004380, CpipJ_CPIJ004381, CpipJ_CPIJ004382, CpipJ_CPIJ012646, CpipJ_CPIJ012647, CpipJ_CPIJ018602.
  3-Hydroxyoctadecanoyl-CoA => (2E)-Octadecenoyl-CoA. 3-Hydroxyoctadecanoyl-CoA <=> (2E)-Octadecenoyl-CoA + H2O (R07760, EC 4.2.1.134). Catalysed by very-long-chain (3R)-3-hydroxyacyl-CoA dehydratase: CpipJ_CPIJ011113, CpipJ_CPIJ011114.
  NADPH + H+ + (2E)-Octadecenoyl-CoA => Stearoyl-CoA. (2E)-Octadecenoyl-CoA + NADPH + H+ <=> Stearoyl-CoA + NADP+ (R07761, EC 1.3.1.93). Catalysed by very-long-chain enoyl-CoA reductase: CpipJ_CPIJ005584.
  Stearoyl-CoA => Oleoyl-CoA. Stearoyl-CoA + 2 Ferrocytochrome b5 + Oxygen + 2 H+ <=> Oleoyl-CoA + 2 Ferricytochrome b5 + 2 H2O (R02222, EC 1.14.19.1). Catalysed by stearoyl-CoA desaturase (Delta-9 desaturase): CpipJ_CPIJ004096, CpipJ_CPIJ004097, CpipJ_CPIJ011097, CpipJ_CPIJ013748, CpipJ_CPIJ013749, CpipJ_CPIJ013750, CpipJ_CPIJ013752, CpipJ_CPIJ020119.
  Palmitoyl-CoA => Palmitoleoyl-CoA. Palmitoyl-CoA + 2 Ferrocytochrome b5 + Oxygen + 2 H+ <=> Palmitoleoyl-CoA + 2 Ferricytochrome b5 + 2 H2O (R12173, EC 1.14.19.1). Catalysed by stearoyl-CoA desaturase (Delta-9 desaturase): CpipJ_CPIJ004096, CpipJ_CPIJ004097, CpipJ_CPIJ011097, CpipJ_CPIJ013748, CpipJ_CPIJ013749, CpipJ_CPIJ013750, CpipJ_CPIJ013752, CpipJ_CPIJ020119.

Other genes on the map:
  CpipJ_CPIJ000105: elongase [K10247; EC 2.3.1.199]
  CpipJ_CPIJ000106: elongase, puatative [K10249; EC 2.3.1.199]
  CpipJ_CPIJ002114: elongation of very long chain fatty acids protein 4 [K10249; EC 2.3.1.199]
  CpipJ_CPIJ011025: elongation of very long chain fatty acids protein 4 [K10249; EC 2.3.1.199]
  CpipJ_CPIJ013819: elongation of very long chain fatty acids protein 4 [K10249; EC 2.3.1.199]
  CpipJ_CPIJ013820: elongase [K10249; EC 2.3.1.199]
  CpipJ_CPIJ015711: elongase [K10249; EC 2.3.1.199]
  CpipJ_CPIJ015712: elongase [K10249; EC 2.3.1.199]
  CpipJ_CPIJ016352: elongase [K10249; EC 2.3.1.199]
  CpipJ_CPIJ016353: elongase [K10249; EC 2.3.1.199]
  CpipJ_CPIJ000109: elongation of very long chain fatty acids protein 2 [K10250; EC 2.3.1.199]
  CpipJ_CPIJ001449: elongation of very long chain fatty acids protein 2 [K10250; EC 2.3.1.199]
  CpipJ_CPIJ003687: elongation of very long chain fatty acids protein 4 [K10250; EC 2.3.1.199]
  CpipJ_CPIJ013663: elongase [K10250; EC 2.3.1.199]
  CpipJ_CPIJ013818: elongase [K10250; EC 2.3.1.199]
  CpipJ_CPIJ014005: elongation of very long chain fatty acids protein 1 [K10250; EC 2.3.1.199]
  CpipJ_CPIJ015710: elongase [K10250; EC 2.3.1.199]
  CpipJ_CPIJ016815: elongase [K10250; EC 2.3.1.199]
  CpipJ_CPIJ019159: elongase [K10250; EC 2.3.1.199]

The pathway described above: Biosynthesis of unsaturated fatty acids - Culex quinquefasciatus (southern house mosquito)
KEGG pathway cqu01040
Class: Metabolism > Lipid metabolism

Modules complete in this genome:
  Fatty acid elongation in endoplasmic reticulum (M00415)
  beta-Oxidation, peroxisome, VLCFA (M00861)
